Pathway: Benzoate degradation - Nitrosarchaeum sp. AC2
KEGG pathway nic00362
Organism: Nitrosarchaeum sp. AC2 (Prokaryotes > Archaea > Nitrososphaerota > Nitrosarchaeum)
Derived from the reference map by orthology, which does not show that the pathway is active here.
Class: Metabolism > Xenobiotics biodegradation and metabolism

[Reactions]
- Catechol => 2-Hydroxymuconate semialdehyde. Catechol + Oxygen <=> 2-Hydroxymuconate semialdehyde (R00816, EC 1.13.11.2). Catalysed by catechol 2,3-dioxygenase: DSQ20_05790, DSQ20_07540.
- 2-Hydroxymuconate <=> gamma-Oxalocrotonate (R03966, EC 5.3.2.6). Catalysed by 4-oxalocrotonate tautomerase: DSQ20_09475.
- Acetoacetyl-CoA => Acetyl-CoA. 2 Acetyl-CoA <=> CoA + Acetoacetyl-CoA (R00238, EC 2.3.1.9). Catalysed by acetyl-CoA C-acetyltransferase: DSQ20_04885, DSQ20_09460.
- 3-Sulfocatechol => 2-Hydroxymuconate. 3-Sulfocatechol + Oxygen + H2O <=> 2-Hydroxymuconate + Sulfite (R07795, EC 1.13.11.2). Catalysed by catechol 2,3-dioxygenase: DSQ20_05790, DSQ20_07540.
